Organism: Serpentinicella alkaliphila. Proteins placed by automatic annotation (unreviewed entries).

Sub-pathway: ppGpp from GTP
Step 1 of 2: GTP diphosphokinase (EC 2.7.6.5). Genes: EDD79_100128 (A0A4R2U2C0)
  GTP + ATP = guanosine 3'-diphosphate 5'-triphosphate + AMP [RHEA:22088]

Not placed at a step:
Other members. Genes: EDD79_10464 (A0A4V2T2G0), EDD79_103327 (A0A4V6NSC4)

Pathway: ppGpp biosynthesis (purine metabolism) in Serpentinicella alkaliphila.
